# Cobalamin transport and metabolism - Fuerstiella marisgermanici
KEGG pathway fmr04980
Organism: Fuerstiella marisgermanici (Prokaryotes > Bacteria > Planctomycetota > Fuerstiella)
Genes are placed on KEGG's reference pathway by orthology. The organism may not use every step.
Class: Organismal Systems > Digestive system

Interactions and regulation (reference wiring, genes placed by orthology)
* Fuma_06580 [MMAB] activates Cob(II)alamin by binding.

Genes
* Fuma_06580: Cob(I)yrinic acid a,c-diamide adenosyltransferase [K00798; EC 2.5.1.17]
* metH (Fuma_01077): Methionine synthase [K00548; EC 2.1.1.13]
